Tetrahydrofolate biosynthesis in Trichogramma brassicae

Class: Cofactor biosynthesis. Proteins placed by automatic annotation (unreviewed entries).

Sub-pathway: 5,6,7,8-tetrahydrofolate from 7,8-dihydrofolate
Step 1 of 1: dihydrofolate reductase (EC 1.5.1.3). Genes: TBRA_LOCUS9168 (A0A6H5IP36)
  (6S)-5,6,7,8-tetrahydrofolate + NADP(+) = 7,8-dihydrofolate + NADPH + H(+) [RHEA:15009]
